Organism: Homo sapiens
Evidence: text mining, prediction, high-throughput screens or automatic expansion of pathway diagrams; not curated as such by hand

Text-mined or predicted regulation:
Transcription factors without a cited paper, each regulates transcription of [this gene product]: CEBPA, CTCF, EGR1, ESR1, ETS1, STAT1, TFAP2C [PAZAR, DoRothEA confidence D]; CUX1, ELF1, ETV4, HHEX, HNF4G, MAF, NR2F6, SOX13, SOX9, TFAP2A, ZC3H8 [ReMap, DoRothEA confidence D]; FOXA1 [ARACNe-GTEx, PAZAR, DoRothEA confidence D]; HNF4A, ZNF263 [PAZAR, ReMap, DoRothEA confidence B]; SPI1 [ARACNe-GTEx, HOCOMOCO, JASPAR, PAZAR, DoRothEA confidence B]

Target: PSD4
Identifier: Q8NDX1
Protein name: PH and SEC7 domain-containing protein 4